Malonyl-CoA biosynthesis in Candidatus Fukatsuia symbiotica

Class: Lipid metabolism. Proteins placed by automatic annotation (unreviewed entries).

Sub-pathway: malonyl-CoA from acetyl-CoA
Step 1 of 1: biotin carboxylase (EC 6.3.4.14). Genes: accC (CCS41_04895, A0A2U8I7Q5)
  N(6)-biotinyl-L-lysyl-[protein] + hydrogencarbonate + ATP = N(6)-carboxybiotinyl-L-lysyl-[protein] + ADP + phosphate + H(+) [RHEA:13501]
Step 1 of 1: acetyl-CoA carboxytransferase (EC 2.1.3.15). Genes: accD (CCS41_04035, A0A2U8I400)
  N(6)-carboxybiotinyl-L-lysyl-[protein] + acetyl-CoA = N(6)-biotinyl-L-lysyl-[protein] + malonyl-CoA [RHEA:54728]
